# Cell cycle organisation > DNA replication > endoreduplication

Organism: Malus domestica
Source: MapMan bin assignment (PLAZA 5.0)

Cell cycle organisation > DNA replication > endoreduplication > somatic DNA topoisomerase VI complex (2):
MD03G1021100 MD04G1113900

Identifier: 13.2.6
Parent bin: Cell cycle organisation > DNA replication
Child terms with annotated genes: Cell cycle organisation > DNA replication > endoreduplication > somatic DNA topoisomerase VI complex (2)
